assimilatory sulfate reduction II

Organism: Olea europaea var. sylvestris
Source: Oeuropaea_sylvestrisCyc enzyme list, placed on PMN pathways by enzyme name (computationally predicted pathway/genome database)

Reactions in order:
1. H+ + sulfate + ATP => adenosine 5'-phosphosulfate + diphosphate (EC 2.7.7.4; SULFATE-ADENYLYLTRANS-RXN)
   enzyme: sulfate adenylyltransferase, encoded by Oeu052032.1, Oeu064237.3, Oeu043745.1, Oeu043469.1, Oeu003021.1, Oeu038663.1
2. adenosine 5'-phosphosulfate + 2 glutathione => 2 H+ + sulfite + AMP + glutathione disulfide (EC 1.8.4.9; 1.8.4.9-RXN)
   enzyme: adenylyl-sulfate reductase (glutathione), encoded by Oeu040331.1
3. sulfite + 6 reduced ferredoxin [iron-sulfur] cluster + 8 H+ => hydrogen sulfide + 6 oxidized ferredoxin [iron-sulfur] cluster + 3 H2O (EC 1.8.7.1; SULFITE-REDUCTASE-FERREDOXIN-RXN)
   enzyme: octaheme sulfite reductase, encoded by Oeu015661.2, Oeu063325.1, Oeu043294.1

Genes (10): Oeu052032.1, Oeu064237.3, Oeu043745.1, Oeu043469.1, Oeu003021.1, Oeu038663.1, Oeu040331.1, Oeu015661.2, Oeu063325.1, Oeu043294.1

Identifier: SULFMETII-PWY
Synonyms: sulfur metabolism; sulfur assimilation
Pathway class: Assimilatory Sulfate Reduction
Linked pathways: adenosine 5'-phosphosulfate -> sulfate activation for sulfonation; hydrogen sulfide -> L-cysteine biosynthesis I
Evidence in the reference record: computational

Summary (from the reference record of this pathway):
Plants serve as nutritional sulfur sources for animals. In higher plants, sulfur metabolism starts with sulfate which is acquired from soil by plant roots. The uptake of sulfate into roots and subsequent transport to leaves are mediated by sulfate transporter(s). Sulfate must be reduced before it can be incorporated into organic compounds. The reduction of sulfate to sulfide involves several intermediates. First, sulfur is activated to APS (adenosine 5'-phosphosulfate). Next, the activated form, APS, enters either the reductive sulfate assimilation pathway involving APS reductase and sulfite reductase, or the sulfation pathway involving APS kinase. The sulfation pathway is a minor pathway for sulfate assimilation. Its product PAPS is used as a sulfuryl donor in sulfotransferase reactions where a sulfate group is added to an oxygen moiety to form a sulfate ester bond. One example is the biosynthesis of glucosinolates. In the reductive assimilation pathway, sulfide is incorporated into cysteine, and later into methionine (L-methionine biosynthesis II (plants)), which are the two major sulfur-containing organic compounds in plants. Interesting points of the pathway enzymes: OAS thiol-lyase (OAS-TL) and serine acetyltransferase (SAT) can form an enzyme complex and the formation of the complex is thought to play an important role in enzyme regulation. In the complex form, SAT activity is high, whereas OAS-TL activity is low. When the complex dissociates, SAT becomes inactive and OAS-TL is more active. The formation of the complex is regulated by the concentration of OAS (O-acetylserine) and sulfide, where OAS triggers the dissociation of the complex and sulfide counteracts the effect of OAS. When sulfur supply is available, the enzyme complex forms and more OAS accumulate by active SAT. OAS is subsequently converted to cysteine by free, unbound OAS-TL which is in excess supply in the cell. When the plant is under deficient sulfur supply, OAS accumulates as a result. OAS triggers the dissociation of the complex and SAT becomes inactive to ensure no additional OAS is generated. Regulation of the pathway: In addition to the above mentioned enzyme regulation mechanism, sulfate assimilation is developmentally regulated. The highest activities of sulfate assimilation enzymes are found in growing tissues including young leaves and root tips where there is a high demand for cysteine and metionine for protein biosynthesis. The pathway is also regulated by supply of the reductants, glutathione for APS reductase and ferredoxin for sulfite reductase. In photosynthetic leaves, photosynthesis is the ultimate source of electrons. In leaves, the activity of sulfite reductase was shown directly linked to circadian phasing. Gene expression of sulfate assimilation enzymes is also found induced by sulfur deficiency conditions, exposure of plants to heavy metals, and oxidative stress. See more in reviews[PMID 16307301].
